# Mcm9
Organism: Rattus norvegicus (translated from human by orthology)
Evidence: text mining, prediction, high-throughput screens or automatic expansion of pathway diagrams; not curated as such by hand
Identifier: K3W4U8

Text-mined or predicted regulation:
- Transcription factors without a cited paper, each regulates transcription of Mcm9: A0A8I5ZMQ8, E2f4, Esr1, Ets1, Foxa1, Gata2, Hnf4a, Tfap2c [PAZAR, DoRothEA confidence D]; A6JL80, Bach2, Fli1, Nrf1, Tbp, Yy1 [ReMap, DoRothEA confidence D]